Ubiquinone biosynthesis in Proteus myxofaciens ATCC 19692

Class: Cofactor biosynthesis. Proteins placed by automatic annotation (unreviewed entries).

Member: chorismate lyase (EC 4.1.3.40). Genes: ubiC (M983_1365, A0A198G3S5)
  chorismate = 4-hydroxybenzoate + pyruvate [RHEA:16505]
Member: 4-hydroxybenzoate polyprenyltransferase (EC 2.5.1.39). Genes: ubiA (M983_1364, A0A198G4D8)
  all-trans-octaprenyl diphosphate + 4-hydroxybenzoate = 4-hydroxy-3-(all-trans-octaprenyl)benzoate + diphosphate [RHEA:27782]
Member: 2-methoxy-6-polyprenyl-1,4-benzoquinol methylase (EC 2.1.1.201); demethylmenaquinone methyltransferase (EC 2.1.1.163). Genes: ubiE (M983_2043, A0A198FPZ0)
  a 2-methoxy-6-(all-trans-polyprenyl)benzene-1,4-diol + S-adenosyl-L-methionine = a 5-methoxy-2-methyl-3-(all-trans-polyprenyl)benzene-1,4-diol + S-adenosyl-L-homocysteine + H(+) [RHEA:28286]
  a 2-demethylmenaquinol + S-adenosyl-L-methionine = a menaquinol + S-adenosyl-L-homocysteine + H(+) [RHEA:42640]
Member: 4-hydroxy-3-polyprenylbenzoate decarboxylase (EC 4.1.1.98). Genes: ubiD (M983_2051, A0A198FS45)
  a 4-hydroxy-3-(all-trans-polyprenyl)benzoate + H(+) = a 2-(all-trans-polyprenyl)phenol + CO2 [RHEA:41680]
Member: 3-demethylubiquinol 3-O-methyltransferase (EC 2.1.1.64); 2-polyprenyl-6-hydroxyphenol methylase (EC 2.1.1.222). Genes: ubiG (M983_0561, A0A198GEA6)
  a 3-demethylubiquinol + S-adenosyl-L-methionine = a ubiquinol + S-adenosyl-L-homocysteine + H(+) [RHEA:44380]
  a 3-(all-trans-polyprenyl)benzene-1,2-diol + S-adenosyl-L-methionine = a 2-methoxy-6-(all-trans-polyprenyl)phenol + S-adenosyl-L-homocysteine + H(+) [RHEA:31411]
Other members. Genes: M983_3234 (A0A198F440), M983_2584 (A0A198FHG1), ubiB (M983_2045, A0A198FQA0), ubiU (M983_1965, A0A198FQI9), ubiJ (M983_2044, A0A198FR52), ubiV (M983_1964, A0A198FRD1), ubiT (M983_1966, A0A198FSC4), ubiK (M983_1173, A0A198G9D5), M983_0807 (A0A198GC02)
